A KEGG organism pathway
Organism: Corynebacterium urogenitale (Prokaryotes > Bacteria > Actinomycetota > Corynebacterium)
Projected from a reference pathway through KEGG orthologs, so not all of it need apply to this organism.

## Reactions
  L-Selenocysteine => L-Alanine + Hydrogen selenide. L-Selenocysteine + Reduced acceptor <=> Hydrogen selenide + L-Alanine + Acceptor (R03599, EC 4.4.1.16). Catalysed by cysteine desulfurase / selenocysteine lyase: csd1 (CUROG_04995).
  Selenate => Adenylyl selenate. ATP + Selenate <=> Diphosphate + Adenylyl selenate (R04929, EC 2.7.7.4). Catalysed by sulfate adenylyltransferase subunit 1: cysNC (CUROG_01555); sulfate adenylyltransferase subunit 2: cysD (CUROG_01550).
  L-Selenocysteine => L-Selenocystathionine. O-Phosphorylhomoserine + L-Selenocysteine <=> L-Selenocystathionine + Orthophosphate (R04944, EC 2.5.1.48). Catalysed by cystathionine gamma-synthase: metB (CUROG_00580).
  L-Selenocystathionine => Selenohomocysteine. L-Selenocystathionine + H2O <=> Selenohomocysteine + Ammonia + Pyruvate (R04941, EC 4.4.1.13). Catalysed by cysteine-S-conjugate beta-lyase: patB (CUROG_03220).
  Selenohomocysteine => L-Selenomethionine. Selenohomocysteine + 5-Methyltetrahydropteroyltri-L-glutamate <=> L-Selenomethionine + Tetrahydropteroyltri-L-glutamate (R09365, EC 2.1.1.13, 2.1.1.14). Catalysed by 5-methyltetrahydrofolate--homocysteine methyltransferase: metH (CUROG_04850); 5-methyltetrahydropteroyltriglutamate--homocysteine methyltransferase: metE (CUROG_01485).
  L-Selenomethionine => Selenomethionyl-tRNA(Met). ATP + L-Selenomethionine + tRNA(Met) <=> AMP + Diphosphate + Selenomethionyl-tRNA(Met) (R04773, EC 6.1.1.10). Catalysed by methionyl-tRNA synthetase: metG (CUROG_07625).
  L-Selenocysteine => L-Selenocystathionine. O-Succinyl-L-homoserine + L-Selenocysteine <=> L-Selenocystathionine + Succinate (R04946, EC 2.5.1.48). Catalysed by cystathionine gamma-synthase: metB.
  Selenite => Hydrogen selenide. Hydrogen selenide + 3 NADP+ + 3 H2O <=> Selenite + 3 NADPH + 5 H+ (R03596, EC 1.8.1.9). Catalysed by thioredoxin reductase (NADPH): trxB (CUROG_10490).
  Methylselenic acid => Methaneselenol. 2 NADPH + 2 H+ + Methylselenic acid <=> 2 NADP+ + 2 H2O + Methaneselenol (R09372, EC 1.8.1.9). Catalysed by thioredoxin reductase (NADPH): trxB.

Name of this pathway: Selenocompound metabolism - Corynebacterium urogenitale
KEGG pathway cuo00450
Class: Metabolism > Metabolism of other amino acids
